Organism: Thalassospira mesophila. Proteins placed by automatic annotation (unreviewed entries).

Sub-pathway: D-alanine from L-alanine
Step 1 of 1: alanine racemase (EC 5.1.1.1). Genes: TMES_14930 (A0A1Y2KY99)
  L-alanine = D-alanine [RHEA:20249]

Pathway: D-alanine biosynthesis (amino-acid biosynthesis) in Thalassospira mesophila.
